Reactions with no subsystem in Microbispora rosea ATCC 12950
Subsystem of EMBL GEMs Microbispora rosea ATCC 12950, a genome-scale metabolic model of Microbispora rosea ATCC 12950. It holds 23 reactions and 16 genes.

1. Alcohol dehydrogenase (propanol) (ALCD3), EC 1.1.1.202
   Nicotinamide adenine dinucleotide + 1-Propanol <-> H+ + Nicotinamide adenine dinucleotide - reduced + Propanal  (cytosol)
   Genes: WP_076433747.1

2. Arsenate reductase (thioredoxin) (ASR2), EC 1.20.4.4
   Arsenate + Reduced thioredoxin -> Arsenite + H2O + Oxidized thioredoxin  (cytosol)
   Genes: WP_076441919.1

3. 4 carboxymuconolactone decarboxylase (CMLDC), EC 4.1.1.44
   4-Carboxymuconolactone -> CO2 + H+ + 5-Oxo-4,5-dihydrofuran-2-acetate  (cytosol)
   Genes: WP_051761129.1 or WP_076439433.1

4. Oxygen Independent coproporphyrinogen-III oxidase (CPPPGOAN2_1)
   2 S-Adenosyl-L-methionine + Coproporphyrinogen III + 2 Nicotinamide adenine dinucleotide phosphate - reduced + 2 Ferredoxin (oxidized form 4:2) -> 2 CO2 + 2 5'-Deoxyadenosine + 2 H+ + 2 L-Methionine + 2 Nicotinamide adenine dinucleotide phosphate + Protoporphyrinogen IX + 2 Ferredoxin (reduced form 4:2)  (cytosol)
   Genes: WP_083744500.1

5. Biomass reaction (Growth)
   0.000215957 10-Formyltetrahydrofolate + 0.497466 L-Alanine + 0.000215957 S-Adenosyl-L-methionine + 0.286451 L-Arginine + 0.233442 L-Asparagine + 0.233442 L-Aspartate + 52.4155 ATP + 0.00504062 Calcium + 0.00504062 Chloride + 0.000557809 Coenzyme A + 9.68419e-05 Co2+ + 0.129292 CTP + 0.000686609 Cu2+ + 0.0886878 L-Cysteine + 0.0253397 DATP + 0.0261638 DCTP + 0.0261638 DGTP + 0.0253397 DTTP + 0.000215957 Flavin adenine dinucleotide oxidized + 0.00650293 Fe2+ + 0.00756142 Fe3+ + 0.254849 L-Glutamine + 0.254849 L-Glutamate + 0.59329 Glycine + 0.208303 GTP + 47.0666 H2O + 0.0917461 L-Histidine + 0.281354 L-Isoleucine + 0.189029 Potassium + 0.436303 L-Leucine + 0.332324 L-Lysine + 0.148832 L-Methionine + 0.00840103 Magnesium + 0.000215957 5,10-Methylenetetrahydrofolate + 0.000669178 Mn2+ + 9.68419e-05 Menaquinol 8 + 0.00177318 Nicotinamide adenine dinucleotide + 0.000432883 Nicotinamide adenine dinucleotide phosphate + 0.179414 L-Phenylalanine + 0.214074 L-Proline + 0.000215957 Pyridoxal 5'-phosphate + 0.000215957 Riboflavin + 0.208977 L-Serine + 0.004201 Sulfate + 0.000215957 5,6,7,8-Tetrahydrofolate + 0.000215957 Thiamine diphosphate + 0.245675 L-Threonine + 0.0550478 L-Tryptophan + 0.133541 L-Tyrosine + 0.0968419 Undecaprenyl-diphospho-N-acetylmuramoyl-(N-acetylglucosamine)-L-ala-D-glu-meso-2,6-diaminopimeloyl-D-ala-D-ala + 0.139553 UTP + 0.409798 L-Valine + 0.000330231 Zinc -> 52.2462 ADP + 52.2462 H+ + 52.242 Phosphate + 0.749462 Diphosphate  (cytosol)

6. 3 hydroxyacyl CoA dehydratase  3 hydroxydodecanoyl CoA (ECOAH5_2)
   (S)-3-Hydroxydodecanoyl-CoA <-> H2O + Trans Dodec 2 enoyl CoA  (cytosol)
   Genes: ACIBK1_RS22330 [WP_030506138_1] or WP_076433528.1

7. HOPNTAL3, EC 4.1.3.39
   4-Hydroxy-2-oxopentanoate -> Acetaldehyde + Pyruvate  (cytosol)

8. Acetohydroxy acid isomeroreductase (KARA1i), EC 1.1.1.86
   (S)-2-Acetolactate + H+ + Nicotinamide adenine dinucleotide phosphate - reduced -> (R)-2,3-Dihydroxy-3-methylbutanoate + Nicotinamide adenine dinucleotide phosphate  (cytosol)
   Genes: WP_030506097.1

9. 3-ketoacyl-CoA thiolase (KAT2), EC 2.3.1.9
   3-Oxohexanoyl-CoA + Coenzyme A -> Acetyl-CoA + Butanoyl-CoA  (cytosol)
   Genes: WP_076432321.1 or WP_076434664.1

10. Hydroxymethylglutaryl CoA synthase (ir) (HMGCOASi), EC 2.3.3.10
   Acetoacetyl-CoA + Acetyl-CoA + H2O -> Coenzyme A + H+ + Hydroxymethylglutaryl CoA  (cytosol)

11. 3-ketoacyl-CoA thiolase (KAT3), EC 2.3.1.9
   3-Oxooctanoyl-CoA + Coenzyme A -> Acetyl-CoA + Hexanoyl-CoA (n-C6:0CoA)  (cytosol)
   Genes: WP_076432321.1 or WP_076434664.1

12. 3-ketoacyl-CoA thiolase (KAT4), EC 2.3.1.9
   3-Oxodecanoyl-CoA + Coenzyme A -> Acetyl-CoA + Octanoyl-CoA (n-C8:0CoA)  (cytosol)
   Genes: WP_076432321.1 or WP_076434664.1

13. 3-ketoacyl-CoA thiolase (KAT5), EC 2.3.1.9
   3-Oxododecanoyl-CoA + Coenzyme A -> Acetyl-CoA + Decanoyl-CoA (n-C10:0CoA)  (cytosol)
   Genes: WP_076432321.1 or WP_076434664.1

14. 3-ketoacyl-CoA thiolase (KAT6), EC 2.3.1.9
   3-Oxotetradecanoyl-CoA + Coenzyme A -> Acetyl-CoA + Dodecanoyl-CoA (n-C12:0CoA)  (cytosol)
   Genes: WP_076432321.1 or WP_076434664.1

15. 3-ketoacyl-CoA thiolase (KAT7), EC 2.3.1.9
   3-Oxohexadecanoyl-CoA + Coenzyme A -> Acetyl-CoA + Tetradecanoyl-CoA (n-C14:0CoA)  (cytosol)
   Genes: WP_076432321.1 or WP_076434664.1

16. Nicotinate phosphoribosyltransferase (NCTPPRT)
   Nicotinate D-ribonucleotide + Diphosphate <-> H+ + Nicotinate + 5-Phospho-alpha-D-ribose 1-diphosphate  (cytosol)
   Genes: WP_076434858.1

17. Phosphoglycerate kinase (PGK_1)
   3-Phospho-D-glyceroyl phosphate + ADP <-> 3-Phospho-D-glycerate + ATP  (cytosol)
   Genes: WP_030507325.1

18. Phosphoglycerate mutase (PGM_1), EC 5.4.2.12
   3-Phospho-D-glycerate <-> D-Glycerate 2-phosphate  (cytosol)
   Genes: WP_076434758.1

19. PPGKr, EC 3.1.3.9
   D-Glucose 6-phosphate + H2O -> D-Glucose + Phosphate  (cytosol)
   Genes: WP_076434533.1

20. Cysteine lyase (nadph) (CYSLY3)
   L-Cysteine + H+ + Nicotinamide adenine dinucleotide phosphate - reduced -> L-Alanine + Hydrogen sulfide + Nicotinamide adenine dinucleotide phosphate  (cytosol)
   Genes: WP_083744319.1

21. Cystathionine g lyase (CYSTGL_1)
   H2O + L Cystathionine -> 2-Oxobutanoate + L-Cysteine + Ammonium  (cytosol)
   Genes: ACIBK1_RS26870 [WP_030508199_1]

22. Cystathionine b lyase (CYSTL_1)
   H2O + L Cystathionine -> L-Homocysteine + Ammonium + Pyruvate  (cytosol)
   Genes: ACIBK1_RS26870 [WP_030508199_1]

23. Cystathionine b synthase (CYSTS_2)
   L-Homocysteine + L-Serine -> H2O + L Cystathionine  (cytosol)